Mitosis

Organism: Cucumis sativus
Source: Plant Reactome R-CSA-9640713; GO: mitotic cell cycle (GO:0000278)

Inferred computationally, by protein orthology, from the curated rice pathway; names of forms and residue numbers follow that pathway's proteins.

Parent pathway: Cell cycle
Child pathways:
- G1 phase (followed by: G1/S transition)
- G1/S transition (followed by: S phase)
- S phase

Members (sub-pathways included) (60): Csa_1G039840, Csa_1G423180, Csa_1G435200, Csa_1G561390, Csa_3G644850, Csa_3G722880, Csa_3G777000, Csa_4G113680, Csa_4G114190, Csa_5G615250, Csa_6G151740, Csa_6G151760, Csa_6G425810, Csa_6G476130, Csa_6G538780, LOC101202933, LOC101204361, LOC101204841, LOC101204992, LOC101205315, LOC101205409, LOC101205442, LOC101205741, LOC101208545, LOC101208984, LOC101209378, LOC101209417, LOC101210686, LOC101210888, LOC101210889, LOC101211201, LOC101211469, LOC101211760, LOC101211822, LOC101211850, LOC101212480, LOC101213310, LOC101213447, LOC101215291, LOC101216206, LOC101216863, LOC101217230, LOC101217274, LOC101217645, LOC101218302, LOC101219022, LOC101219064, LOC101219810, LOC101220176, LOC101220726, LOC101220754, LOC101220845, LOC101221072, LOC101221213, LOC101221224, LOC101221438, LOC101221761, LOC101222066, LOC101222390, LOC101223023